Fatty acid beta-oxidation in Solea senegalensis

Class: Lipid metabolism. Proteins placed by automatic annotation (unreviewed entries).

Member: carnitine O-palmitoyltransferase (EC 2.3.1.21). Genes: A0A188I099, A0A191APK3, A0A191APK7, A0A191APL3, A0A191APL9
  (R)-carnitine + hexadecanoyl-CoA = O-hexadecanoyl-(R)-carnitine + CoA [RHEA:12661]
